L-proline degradation into L-glutamate in Jejuibacter calystegiae

Class: Amino-acid degradation. Proteins placed by automatic annotation (unreviewed entries).

Sub-pathway: L-glutamate from L-proline
Step 2 of 2: L-glutamate gamma-semialdehyde dehydrogenase (EC 1.2.1.88); proline dehydrogenase (EC 1.5.5.2). Genes: putA (FEM41_15115, A0A4P8YQA7)
  L-glutamate 5-semialdehyde + NAD(+) + H2O = L-glutamate + NADH + 2 H(+) [RHEA:30235]
  L-proline + a quinone = (S)-1-pyrroline-5-carboxylate + a quinol + H(+) [RHEA:23784]
